Ascorbate and aldarate metabolism - Dokdonia sp. 4H-3-7-5
KEGG pathway kdi00053
Organism: Dokdonia sp. 4H-3-7-5 (Prokaryotes > Bacteria > Bacteroidota > Dokdonia)
Projected from a reference pathway through KEGG orthologs, so not all of it need apply to this organism.
Class: Metabolism > Carbohydrate metabolism

UDP-GlcA/GalA biosynthesis, UDP-Glc => UDP-GlcA => UDP-GalA (module M00999, complete in this genome)
Step 1: UDP-glucose => UDP-glucuronate. UDP-glucose + H2O + 2 NAD+ <=> UDP-glucuronate + 2 NADH + 2 H+ (R00286, EC 1.1.1.22). Catalysed by UDPglucose 6-dehydrogenase: Krodi_2783.
Step 2: UDP-glucuronate <=> UDP-D-galacturonate (R01385, EC 5.1.3.6). Catalysed by UDP-glucuronate 4-epimerase: Krodi_2784.

Further reactions
  L-Gulono-1,4-lactone => L-xylo-Hexulonolactone. L-Gulono-1,4-lactone + Oxygen <=> L-xylo-Hexulonolactone + Hydrogen peroxide (R03184, EC 1.1.3.8). Catalysed by L-gulonolactone oxidase: Krodi_2009.
  D-Glucuronolactone <=> D-Glucarate. D-Glucuronolactone + NAD+ + 2 H2O <=> D-Glucarate + NADH + H+ (R02957, EC 1.2.1.3). Catalysed by aldehyde dehydrogenase (NAD+): Krodi_0337.
  2,5-Dioxopentanoate <=> 2-Oxoglutarate. 2,5-Dioxopentanoate + NADP+ + H2O <=> 2-Oxoglutarate + NADPH + H+ (R00264, EC 1.2.1.26, 1.2.1.3). Catalysed by aldehyde dehydrogenase (NAD+): Krodi_0337; 2,5-dioxopentanoate dehydrogenase: Krodi_0884.

Modules complete in this genome
  UDP-GlcA/GalA biosynthesis, UDP-Glc => UDP-GlcA => UDP-GalA (M00999)
